# Nitrotoluene degradation - Acididesulfobacillus acetoxydans
KEGG pathway aacx00633
Organism: Acididesulfobacillus acetoxydans (Prokaryotes > Bacteria > Clostridia > Acididesulfobacillus)
The steps and any description are KEGG's general ones. This genome's genes are matched to them by orthology.
Class: Metabolism > Xenobiotics biodegradation and metabolism

Reactions
* 2,4-Diamino-6-nitrotoluene <=> 2,4-Diamino-6-hydroxylaminotoluene (R08034, EC 1.12.99.6, 1.2.7.4). Catalysed by anaerobic carbon-monoxide dehydrogenase iron sulfur subunit: DEACI_1163, DEACI_1342; anaerobic carbon-monoxide dehydrogenase catalytic subunit: DEACI_2511, DEACI_0147, DEACI_1162; hydrogenase small subunit: DEACI_0834.
* 2,4-Diamino-6-hydroxylaminotoluene <=> 2,4,6-Triaminotoluene (R08035, EC 1.8.1.22). Catalysed by dissimilatory sulfite reductase alpha subunit: DEACI_0668; dissimilatory sulfite reductase beta subunit: DEACI_0669.
